Coenzyme A biosynthesis in Mariniphaga sediminis

Class: Cofactor biosynthesis. Proteins placed by automatic annotation (unreviewed entries).

Sub-pathway: CoA from (R)-pantothenate
Step 1 of 5: pantothenate kinase (EC 2.7.1.33). Genes: coaX (D1164_17760, A0A399CXB6), coaX (D1164_04970, A0A399D2T8)
  (R)-pantothenate + ATP = (R)-4'-phosphopantothenate + ADP + H(+) [RHEA:16373]
Step 4 of 5: pantetheine-phosphate adenylyltransferase (EC 2.7.7.3). Genes: coaD (D1164_00160, A0A399D4P7)
  (R)-4'-phosphopantetheine + ATP + H(+) = 3'-dephospho-CoA + diphosphate [RHEA:19801]
Step 5 of 5: dephospho-CoA kinase (EC 2.7.1.24). Genes: coaE (D1164_15095, A0A399CXL6)
  3'-dephospho-CoA + ATP = ADP + CoA + H(+) [RHEA:18245]
